MapMan bin: Nucleotide metabolism > purines > catabolism > 5'-nucleotidase
Species: Triticum aestivum
Database: MapMan bin assignment (PLAZA 5.0)
Identifier: 6.1.5.1
Parent bin: Nucleotide metabolism > purines > catabolism

Genes assigned to this bin (3):
- LOC123105188 (5'-nucleotidase domain-containing protein 4)
- LOC123113467 (5'-nucleotidase domain-containing protein 4)
- LOC123122991 (5'-nucleotidase domain-containing protein 4)
